L-valine biosynthesis in Hydrogenovibrio thermophilus

Class: Amino-acid biosynthesis. Proteins placed by automatic annotation (unreviewed entries).

Sub-pathway: L-valine from pyruvate
Step 1 of 4: acetolactate synthase (EC 2.2.1.6). Genes: EPV75_03835 (A0A410H1S3), ilvN (EPV75_03840, A0A410H1T2)
  2 pyruvate + H(+) = (2S)-2-acetolactate + CO2 [RHEA:25249]
Step 2 of 4: ketol-acid reductoisomerase (NADP(+)) (EC 1.1.1.86); ketol-acid reductoisomerase [NAD(P)(+)] (EC 1.1.1.383). Genes: ilvC (EPV75_03845, A0A410H1S2)
  (2R)-2,3-dihydroxy-3-methylbutanoate + NADP(+) = (2S)-2-acetolactate + NADPH + H(+) [RHEA:22068]
  (2R,3R)-2,3-dihydroxy-3-methylpentanoate + NADP(+) = (S)-2-ethyl-2-hydroxy-3-oxobutanoate + NADPH + H(+) [RHEA:13493]
Step 3 of 4: dihydroxy-acid dehydratase (EC 4.2.1.9). Genes: ilvD (EPV75_03645, A0A410H1P1)
  (2R,3R)-2,3-dihydroxy-3-methylpentanoate = (S)-3-methyl-2-oxopentanoate + H2O [RHEA:27694]
  (2R)-2,3-dihydroxy-3-methylbutanoate = 3-methyl-2-oxobutanoate + H2O [RHEA:24809]
Step 4 of 4: branched-chain-amino-acid transaminase (EC 2.6.1.42). Genes: ilvE (EPV75_03290, A0A410H1I9)
  L-isoleucine + 2-oxoglutarate = (S)-3-methyl-2-oxopentanoate + L-glutamate [RHEA:24801]
  L-valine + 2-oxoglutarate = 3-methyl-2-oxobutanoate + L-glutamate [RHEA:24813]
  L-leucine + 2-oxoglutarate = 4-methyl-2-oxopentanoate + L-glutamate [RHEA:18321]
Step 4 of 4: branched-chain-amino-acid transaminase (EC 2.6.1.42). Genes: ilvE (EPV75_04920, A0A410H2A3)
  L-valine + 2-oxoglutarate = 3-methyl-2-oxobutanoate + L-glutamate [RHEA:24813]
  L-isoleucine + 2-oxoglutarate = (S)-3-methyl-2-oxopentanoate + L-glutamate [RHEA:24801]
  L-leucine + 2-oxoglutarate = 4-methyl-2-oxopentanoate + L-glutamate [RHEA:18321]
